Cell Envelope Biosynthesis in Alteromonas australica H 17
Subsystem of EMBL GEMs Alteromonas australica H 17, a genome-scale metabolic model of Alteromonas australica H 17. It holds 110 reactions and 43 genes.
The model file names no subsystems; reactions are grouped by the subsystem or pathway that their identifiers have in BiGG, VMH, KEGG or MetaCyc, so a group may be only a fragment of its pathway.

1. 3-oxoacyl-[acyl-carrier-protein] reductase (n-C4:0), EC 1.1.1.100
   Acetoacetyl-ACP + H+ + NADPH <-> (3R)-3-Hydroxyacyl-[acyl-carrier protein] + NADP+  (cytosol)
   Genes: fabG [WP_044056888_1] or EP13_RS10610 [WP_044057266_1] or WP_044058038.1 or EP13_RS04985 [WP_052364290_1]

2. 3-hydroxyacyl-[acyl-carrier-protein] dehydratase (n-C4:0), EC 4.2.1.58
   (3R)-3-Hydroxyacyl-[acyl-carrier protein] -> But-2-enoyl-[acyl-carrier protein] + H2O  (cytosol)
   Genes: fabZ [WP_044056281_1] or fabA [WP_044057141_1]

3. Enoyl-[acyl-carrier-protein] reductase (NADPH) (n-C4:0), EC 2.3.1.86
   But-2-enoyl-[acyl-carrier protein] + H+ + NADPH -> Butyryl-ACP (n-C4:0ACP) + NADP+  (cytosol)

4. 3-oxoacyl-[acyl-carrier-protein] synthase (n-C6:0), EC 2.3.1.86
   Butyryl-ACP (n-C4:0ACP) + H+ + Malonyl-[acyl-carrier protein] -> 3-Oxohexanoyl-[acyl-carrier protein] + Acyl carrier protein + CO2  (cytosol)
   Genes: fabB [WP_044057447_1] or EP13_RS14245 [WP_044057867_1] or fabF [WP_044058849_1]

5. 3-oxoacyl-[acyl-carrier-protein] reductase (n-C6:0), EC 2.3.1.86
   3-Oxohexanoyl-[acyl-carrier protein] + H+ + NADPH <-> (R)-3-Hydroxyhexanoyl-[acyl-carrier protein] + NADP+  (cytosol)
   Genes: fabG [WP_044056888_1] or EP13_RS10610 [WP_044057266_1] or WP_044058038.1 or EP13_RS04985 [WP_052364290_1]

6. 3-hydroxyacyl-[acyl-carrier-protein] dehydratase (n-C6:0), EC 4.2.1.59
   (R)-3-Hydroxyhexanoyl-[acyl-carrier protein] -> H2O + Trans-Hex-2-enoyl-[acyl-carrier protein]  (cytosol)
   Genes: fabZ [WP_044056281_1] or fabA [WP_044057141_1]

7. Enoyl-[acyl-carrier-protein] reductase (NADPH) (n-C6:0), EC 2.3.1.86
   H+ + NADPH + Trans-Hex-2-enoyl-[acyl-carrier protein] -> Hexanoyl-ACP (n-C6:0ACP) + NADP+  (cytosol)

8. 3-oxoacyl-[acyl-carrier-protein] synthase (n-C8:0), EC 2.3.1.86
   H+ + Hexanoyl-ACP (n-C6:0ACP) + Malonyl-[acyl-carrier protein] -> 3-Oxooctanoyl-[acyl-carrier protein] + Acyl carrier protein + CO2  (cytosol)
   Genes: fabB [WP_044057447_1] or EP13_RS14245 [WP_044057867_1] or fabF [WP_044058849_1]

9. 3-oxoacyl-[acyl-carrier-protein] reductase (n-C8:0), EC 2.3.1.86
   3-Oxooctanoyl-[acyl-carrier protein] + H+ + NADPH <-> (R)-3-Hydroxyoctanoyl-[acyl-carrier protein] + NADP+  (cytosol)
   Genes: fabG [WP_044056888_1] or EP13_RS10610 [WP_044057266_1] or WP_044058038.1 or EP13_RS04985 [WP_052364290_1]

10. 3-hydroxyacyl-[acyl-carrier-protein] dehydratase (n-C8:0), EC 4.2.1.59
   (R)-3-Hydroxyoctanoyl-[acyl-carrier protein] -> H2O + Trans-Oct-2-enoyl-[acyl-carrier protein]  (cytosol)
   Genes: fabZ [WP_044056281_1] or fabA [WP_044057141_1]

11. Enoyl-[acyl-carrier-protein] reductase (NADH) (n-C8:0), EC 2.3.1.-
   H+ + NADH + Trans-Oct-2-enoyl-[acyl-carrier protein] -> NAD+ + Octanoyl-ACP (n-C8:0ACP)  (cytosol)

12. 3-oxoacyl-[acyl-carrier-protein] synthase (n-C10:0), EC 2.3.1.86
   H+ + Malonyl-[acyl-carrier protein] + Octanoyl-ACP (n-C8:0ACP) -> 3-Oxodecanoyl-[acyl-carrier protein] + Acyl carrier protein + CO2  (cytosol)
   Genes: fabB [WP_044057447_1] or EP13_RS14245 [WP_044057867_1] or fabF [WP_044058849_1]

13. 3-oxoacyl-[acyl-carrier-protein] reductase (n-C10:0), EC 2.3.1.86
   3-Oxodecanoyl-[acyl-carrier protein] + H+ + NADPH <-> (R)-3-Hydroxydecanoyl-[acyl-carrier protein] + NADP+  (cytosol)
   Genes: fabG [WP_044056888_1] or EP13_RS10610 [WP_044057266_1] or WP_044058038.1 or EP13_RS04985 [WP_052364290_1]

14. 3-hydroxyacyl-[acyl-carrier-protein] dehydratase (n-C10:0), EC 4.2.1.59
   (R)-3-Hydroxydecanoyl-[acyl-carrier protein] -> H2O + Trans-Dec-2-enoyl-[acyl-carrier protein]  (cytosol)
   Genes: fabZ [WP_044056281_1] or fabA [WP_044057141_1]

15. Trans-2-decenoyl-ACP isomerase
   Trans-Dec-2-enoyl-[acyl-carrier protein] <-> Cis-dec-3-enoyl-[acyl-carrier protein] (n-C10:1)  (cytosol)
   Genes: fabA [WP_044057141_1]

16. 3-oxoacyl-[acyl-carrier-protein] synthase (n-C12:1), EC 2.3.1.41
   Cis-dec-3-enoyl-[acyl-carrier protein] (n-C10:1) + H+ + Malonyl-[acyl-carrier protein] -> 3-oxo-cis-dodec-5-enoyl-[acyl-carrier protein] + Acyl carrier protein + CO2  (cytosol)
   Genes: fabB [WP_044057447_1] or EP13_RS14245 [WP_044057867_1]

17. 3-oxoacyl-[acyl-carrier-protein] reductase (n-C12:1), EC 1.1.1.100
   3-oxo-cis-dodec-5-enoyl-[acyl-carrier protein] + H+ + NADPH -> (R)-3-hydroxy-cis-dodec-5-enoyl-[acyl-carrier protein] + NADP+  (cytosol)
   Genes: fabG [WP_044056888_1] or EP13_RS10610 [WP_044057266_1] or WP_044058038.1 or EP13_RS04985 [WP_052364290_1]

18. 3-hydroxyacyl-[acyl-carrier-protein] dehydratase (n-C12:1), EC 4.2.1.61
   (R)-3-hydroxy-cis-dodec-5-enoyl-[acyl-carrier protein] -> H2O + Trans-3-cis-5-dodecenoyl-[acyl-carrier protein]  (cytosol)
   Genes: fabZ [WP_044056281_1] or fabA [WP_044057141_1]

19. Enoyl-[acyl-carrier-protein] reductase (NADPH) (n-C12:1), EC 1.3.1.10
   H+ + NADPH + Trans-3-cis-5-dodecenoyl-[acyl-carrier protein] -> Cis-dodec-5-enoyl-[acyl-carrier protein] (n-C12:1) + NADP+  (cytosol)

20. 3-oxoacyl-[acyl-carrier-protein] synthase (n-C14:1), EC 2.3.1.41
   Cis-dodec-5-enoyl-[acyl-carrier protein] (n-C12:1) + H+ + Malonyl-[acyl-carrier protein] -> 3-oxo-cis-myristol-7-eoyl-[acyl-carrier protein] + Acyl carrier protein + CO2  (cytosol)
   Genes: fabB [WP_044057447_1] or EP13_RS14245 [WP_044057867_1]

21. 3-oxoacyl-[acyl-carrier-protein] reductase (n-C14:1), EC 1.1.1.100
   3-oxo-cis-myristol-7-eoyl-[acyl-carrier protein] + H+ + NADPH -> (R)-3-hydroxy-cis-myristol-7-eoyl-[acyl-carrier protein] + NADP+  (cytosol)
   Genes: fabG [WP_044056888_1] or EP13_RS10610 [WP_044057266_1] or WP_044058038.1 or EP13_RS04985 [WP_052364290_1]

22. 3-hydroxyacyl-[acyl-carrier-protein] dehydratase (n-C14:1), EC 4.2.1.61
   (R)-3-hydroxy-cis-myristol-7-eoyl-[acyl-carrier protein] -> H2O + Trans-3-cis-7-myristoleoyl-[acyl-carrier protein]  (cytosol)
   Genes: fabZ [WP_044056281_1] or fabA [WP_044057141_1]

23. Enoyl-[acyl-carrier-protein] reductase (NADPH) (n-C14:1), EC 1.3.1.10
   H+ + NADPH + Trans-3-cis-7-myristoleoyl-[acyl-carrier protein] -> NADP+ + Cis-tetradec-7-enoyl-[acyl-carrier protein] (n-C14:1)  (cytosol)

24. 3-oxoacyl-[acyl-carrier-protein] synthase (n-C16:1), EC 2.3.1.41
   H+ + Malonyl-[acyl-carrier protein] + Cis-tetradec-7-enoyl-[acyl-carrier protein] (n-C14:1) -> 3-oxo-cis-palm-9-eoyl-[acyl-carrier protein] + Acyl carrier protein + CO2  (cytosol)
   Genes: fabB [WP_044057447_1] or EP13_RS14245 [WP_044057867_1]

25. 3-oxoacyl-[acyl-carrier-protein] reductase (n-C16:1), EC 1.1.1.100
   3-oxo-cis-palm-9-eoyl-[acyl-carrier protein] + H+ + NADPH -> (R)-3-hydroxy-cis-palm-9-eoyl-[acyl-carrier protein] + NADP+  (cytosol)
   Genes: fabG [WP_044056888_1] or EP13_RS10610 [WP_044057266_1] or WP_044058038.1 or EP13_RS04985 [WP_052364290_1]

26. 3-hydroxyacyl-[acyl-carrier-protein] dehydratase (n-C16:1), EC 4.2.1.61
   (R)-3-hydroxy-cis-palm-9-eoyl-[acyl-carrier protein] -> H2O + Trans-3-cis-9-palmitoleoyl-[acyl-carrier protein]  (cytosol)
   Genes: fabZ [WP_044056281_1] or fabA [WP_044057141_1]

27. Enoyl-[acyl-carrier-protein] reductase (NADPH) (n-C16:1), EC 1.3.1.10
   H+ + NADPH + Trans-3-cis-9-palmitoleoyl-[acyl-carrier protein] -> Cis-hexadec-9-enoyl-[acyl-carrier protein] (n-C16:1) + NADP+  (cytosol)

28. 3-oxoacyl-[acyl-carrier-protein] synthase (n-C18:1), EC 2.3.1.179
   H+ + Cis-hexadec-9-enoyl-[acyl-carrier protein] (n-C16:1) + Malonyl-[acyl-carrier protein] -> 3-oxo-cis-vacc-11-enoyl-[acyl-carrier protein] + Acyl carrier protein + CO2  (cytosol)
   Genes: fabB [WP_044057447_1] or EP13_RS14245 [WP_044057867_1] or fabF [WP_044058849_1]

29. 3-oxoacyl-[acyl-carrier-protein] reductase (n-C18:1), EC 1.1.1.100
   3-oxo-cis-vacc-11-enoyl-[acyl-carrier protein] + H+ + NADPH -> (R)-3-hydroxy-cis-vacc-11-enoyl-[acyl-carrier protein] + NADP+  (cytosol)
   Genes: fabG [WP_044056888_1] or EP13_RS10610 [WP_044057266_1] or WP_044058038.1 or EP13_RS04985 [WP_052364290_1]

30. 3-hydroxyacyl-[acyl-carrier-protein] dehydratase (n-C18:1), EC 4.2.1.61
   (R)-3-hydroxy-cis-vacc-11-enoyl-[acyl-carrier protein] -> H2O + Trans-3-cis-11-vacceoyl-[acyl-carrier protein]  (cytosol)
   Genes: fabZ [WP_044056281_1] or fabA [WP_044057141_1]

31. Enoyl-[acyl-carrier-protein] reductase (NADH) (n-C18:1), EC 1.3.1.9
   H+ + NADH + Trans-3-cis-11-vacceoyl-[acyl-carrier protein] -> NAD+ + Cis-octadec-11-enoyl-[acyl-carrier protein] (n-C18:1)  (cytosol)

32. Acyl-[acyl-carrier-protein] synthetase  (n-C14:1), EC 6.2.1.20
   Acyl carrier protein + ATP + Tetradecenoate (n-C14:1) -> AMP + Diphosphate + Cis-tetradec-7-enoyl-[acyl-carrier protein] (n-C14:1)  (cytosol)

33. Fatty-acyl-ACP hydrolase, EC 3.1.2.14
   H2O + Cis-tetradec-7-enoyl-[acyl-carrier protein] (n-C14:1) -> Acyl carrier protein + H+ + Tetradecenoate (n-C14:1)  (cytosol)
   Genes: EP13_RS11645 [WP_044057435_1]

34. Acyl-[acyl-carrier-protein] synthetase  (n-C16:0), EC 6.2.1.20
   Acyl carrier protein + ATP + Hexadecanoate (n-C16:0) -> AMP + Palmitoyl-ACP (n-C16:0ACP) + Diphosphate  (cytosol)

35. 3-oxoacyl-[acyl-carrier-protein] synthase (n-C18:0), EC 2.3.1.41
   H+ + Malonyl-[acyl-carrier protein] + Palmitoyl-ACP (n-C16:0ACP) -> 3-Oxooctadecanoyl-[acyl-carrier protein] + Acyl carrier protein + CO2  (cytosol)
   Genes: fabB [WP_044057447_1] or EP13_RS14245 [WP_044057867_1] or fabF [WP_044058849_1]

36. 3-oxoacyl-[acyl-carrier-protein] reductase (n-C18:0), EC 1.1.1.100
   3-Oxooctadecanoyl-[acyl-carrier protein] + H+ + NADPH <-> (R)-3-Hydroxyoctadecanoyl-[acyl-carrier protein] + NADP+  (cytosol)
   Genes: fabG [WP_044056888_1] or EP13_RS10610 [WP_044057266_1] or WP_044058038.1 or EP13_RS04985 [WP_052364290_1]

37. 3-hydroxyacyl-[acyl-carrier-protein] dehydratase (n-C18:0), EC 4.2.1.61
   (R)-3-Hydroxyoctadecanoyl-[acyl-carrier protein] -> H2O + Trans-octadec-2-enoyl-[acyl-carrier protein]  (cytosol)
   Genes: fabZ [WP_044056281_1] or fabA [WP_044057141_1]

38. Enoyl-[acyl-carrier-protein] reductase (NADH) (n-C18:0), EC 1.3.1.9
   H+ + NADH + Trans-octadec-2-enoyl-[acyl-carrier protein] -> NAD+ + Octadecanoyl-ACP (n-C18:0ACP)  (cytosol)

39. Acyl-[acyl-carrier-protein] synthetase  (n-C16:1)
   Acyl carrier protein + ATP + Hexadecenoate (n-C16:1) -> AMP + Cis-hexadec-9-enoyl-[acyl-carrier protein] (n-C16:1) + Diphosphate  (cytosol)

40. Fatty-acyl-ACP hydrolase, EC 3.1.2.14
   H2O + Cis-hexadec-9-enoyl-[acyl-carrier protein] (n-C16:1) -> Acyl carrier protein + H+ + Hexadecenoate (n-C16:1)  (cytosol)
   Genes: EP13_RS11645 [WP_044057435_1]

41. Acyl-[acyl-carrier-protein] synthetase  (n-C18:1)
   Acyl carrier protein + ATP + Octadecenoate (n-C18:1) -> AMP + Cis-octadec-11-enoyl-[acyl-carrier protein] (n-C18:1) + Diphosphate  (cytosol)

42. Acyl-[acyl-carrier-protein] synthetase  (n-C12:0), EC 6.2.1.
   Acyl carrier protein + ATP + Dodecanoate (n-C12:0) -> AMP + Dodecanoyl-ACP (n-C12:0ACP) + Diphosphate  (cytosol)

43. 3-oxoacyl-[acyl-carrier-protein] synthase (n-C14:0), EC 2.3.1.86
   Dodecanoyl-ACP (n-C12:0ACP) + H+ + Malonyl-[acyl-carrier protein] -> 3-Oxotetradecanoyl-[acyl-carrier protein] + Acyl carrier protein + CO2  (cytosol)
   Genes: fabB [WP_044057447_1] or EP13_RS14245 [WP_044057867_1] or fabF [WP_044058849_1]

44. 3-oxoacyl-[acyl-carrier-protein] reductase (n-C14:0), EC 2.3.1.86
   3-Oxotetradecanoyl-[acyl-carrier protein] + H+ + NADPH <-> (R)-3-Hydroxytetradecanoyl-[acyl-carrier protein] + NADP+  (cytosol)
   Genes: fabG [WP_044056888_1] or EP13_RS10610 [WP_044057266_1] or WP_044058038.1 or EP13_RS04985 [WP_052364290_1]

45. 3-hydroxyacyl-[acyl-carrier-protein] dehydratase (n-C14:0), EC 4.2.1.59
   (R)-3-Hydroxytetradecanoyl-[acyl-carrier protein] -> H2O + Trans-Tetradec-2-enoyl-[acyl-carrier protein]  (cytosol)
   Genes: fabZ [WP_044056281_1] or fabA [WP_044057141_1]

46. Enoyl-[acyl-carrier-protein] reductase (NADPH) (n-C14:0), EC 2.3.1.86
   H+ + NADPH + Trans-Tetradec-2-enoyl-[acyl-carrier protein] -> Myristoyl-ACP (n-C14:0ACP) + NADP+  (cytosol)

47. 3-oxoacyl-[acyl-carrier-protein] synthase (n-C16:0), EC 2.3.1.86
   H+ + Malonyl-[acyl-carrier protein] + Myristoyl-ACP (n-C14:0ACP) -> 3-Oxohexadecanoyl-[acyl-carrier protein] + Acyl carrier protein + CO2  (cytosol)
   Genes: fabB [WP_044057447_1] or EP13_RS14245 [WP_044057867_1] or fabF [WP_044058849_1]

48. 3-oxoacyl-[acyl-carrier-protein] reductase (n-C16:0), EC 2.3.1.86
   3-Oxohexadecanoyl-[acyl-carrier protein] + H+ + NADPH <-> R-3-hydroxypalmitoyl-[acyl-carrier protein] + NADP+  (cytosol)
   Genes: fabG [WP_044056888_1] or EP13_RS10610 [WP_044057266_1] or WP_044058038.1 or EP13_RS04985 [WP_052364290_1]

49. 3-hydroxyacyl-[acyl-carrier-protein] dehydratase (n-C16:0), EC 4.2.1.59
   R-3-hydroxypalmitoyl-[acyl-carrier protein] -> H2O + Trans-Hexadec-2-enoyl-[acyl-carrier protein]  (cytosol)
   Genes: fabZ [WP_044056281_1] or fabA [WP_044057141_1]

50. Enoyl-[acyl-carrier-protein] reductase (NADPH) (n-C16:0), EC 1.3.1.10
   H+ + NADPH + Trans-Hexadec-2-enoyl-[acyl-carrier protein] -> NADP+ + Palmitoyl-ACP (n-C16:0ACP)  (cytosol)

51. Fatty-acyl-ACP hydrolase, EC 3.1.2.14
   H2O + Palmitoyl-ACP (n-C16:0ACP) -> Acyl carrier protein + H+ + Hexadecanoate (n-C16:0)  (cytosol)
   Genes: EP13_RS11645 [WP_044057435_1]

52. Acyl-[acyl-carrier-protein] synthetase  (n-C10:0), EC 6.2.1.20
   Acyl carrier protein + ATP + Decanoate (n-C10:0) -> AMP + Decanoyl-ACP (n-C10:0ACP) + Diphosphate  (cytosol)

53. 3-oxoacyl-[acyl-carrier-protein] synthase (n-C12:0), EC 2.3.1.86
   Decanoyl-ACP (n-C10:0ACP) + H+ + Malonyl-[acyl-carrier protein] -> 3-Oxododecanoyl-[acyl-carrier protein] + Acyl carrier protein + CO2  (cytosol)
   Genes: fabB [WP_044057447_1] or EP13_RS14245 [WP_044057867_1] or fabF [WP_044058849_1]

54. 3-oxoacyl-[acyl-carrier-protein] reductase (n-C12:0), EC 2.3.1.86
   3-Oxododecanoyl-[acyl-carrier protein] + H+ + NADPH <-> (R)-3-Hydroxydodecanoyl-[acyl-carrier protein] + NADP+  (cytosol)
   Genes: fabG [WP_044056888_1] or EP13_RS10610 [WP_044057266_1] or WP_044058038.1 or EP13_RS04985 [WP_052364290_1]

55. 3-hydroxyacyl-[acyl-carrier-protein] dehydratase (n-C12:0), EC 4.2.1.59
   (R)-3-Hydroxydodecanoyl-[acyl-carrier protein] -> H2O + Trans-Dodec-2-enoyl-[acyl-carrier protein]  (cytosol)
   Genes: fabZ [WP_044056281_1] or fabA [WP_044057141_1]

56. Enoyl-[acyl-carrier-protein] reductase (NADH) (n-C12:0), EC 2.3.1.-
   H+ + NADH + Trans-Dodec-2-enoyl-[acyl-carrier protein] -> Dodecanoyl-ACP (n-C12:0ACP) + NAD+  (cytosol)

57. Fatty-acyl-ACP hydrolase, EC 3.1.2.21
   Dodecanoyl-ACP (n-C12:0ACP) + H2O -> Acyl carrier protein + Dodecanoate (n-C12:0) + H+  (cytosol)
   Genes: EP13_RS11645 [WP_044057435_1]

58. Acyl-[acyl-carrier-protein] synthetase  (n-C8:0), EC 6.2.1.
   Acyl carrier protein + ATP + Octanoate (n-C8:0) -> AMP + Octanoyl-ACP (n-C8:0ACP) + Diphosphate  (cytosol)

59. Fatty-acyl-ACP hydrolase, EC 3.1.2.21
   H2O + Octanoyl-ACP (n-C8:0ACP) -> Acyl carrier protein + H+ + Octanoate (n-C8:0)  (cytosol)
   Genes: EP13_RS11645 [WP_044057435_1]

60. Fatty-acyl-ACP hydrolase, EC 3.1.2.21
   Decanoyl-ACP (n-C10:0ACP) + H2O -> Acyl carrier protein + Decanoate (n-C10:0) + H+  (cytosol)
   Genes: EP13_RS11645 [WP_044057435_1]

61. Fatty-acyl-ACP hydrolase, EC 3.1.2.14
   H2O + Myristoyl-ACP (n-C14:0ACP) -> Acyl carrier protein + H+ + Tetradecanoate (n-C14:0)  (cytosol)
   Genes: EP13_RS11645 [WP_044057435_1]

62. D-alanine-D-alanine ligase (reversible), EC 6.3.2.4
   2 D-Alanine + ATP <-> ADP + D-Alanyl-D-alanine + H+ + Phosphate  (cytosol)
   Genes: EP13_RS14120 [WP_052364427_1]

63. UDP-N-acetylmuramoyl-L-alanyl-D-glutamyl-meso-2,6-diaminopimeloyl-D-alanyl-D-alanine synthetase, EC 6.3.2.10
   D-Alanyl-D-alanine + ATP + UDP-N-acetylmuramoyl-L-alanyl-D-gamma-glutamyl-meso-2,6-diaminopimelate -> ADP + H+ + Phosphate + UDP-N-acetylmuramoyl-L-alanyl-D-glutamyl-meso-2,6-diaminopimeloyl-D-alanyl-D-alanine  (cytosol)
   Genes: EP13_RS14150 [WP_044057849_1]

64. Phospho-N-acetylmuramoyl-pentapeptide-transferase (meso-2,6-diaminopimelate), EC 2.7.8.13
   Undecaprenyl phosphate + UDP-N-acetylmuramoyl-L-alanyl-D-glutamyl-meso-2,6-diaminopimeloyl-D-alanyl-D-alanine -> Undecaprenyl-diphospho-N-acetylmuramoyl-L-alanyl-D-glutamyl-meso-2,6-diaminopimeloyl-D-alanyl-D-alanine + UMP  (cytosol)
   Genes: mraY [WP_044057848_1]

65. UDP-N-acetylglucosamine-N-acetylmuramyl-(pentapeptide)pyrophosphoryl-undecaprenol N-acetylglucosamine transferase, EC 2.4.1.227
   UDP-N-acetyl-D-glucosamine + Undecaprenyl-diphospho-N-acetylmuramoyl-L-alanyl-D-glutamyl-meso-2,6-diaminopimeloyl-D-alanyl-D-alanine -> H+ + Undecaprenyl-diphospho-N-acetylmuramoyl-(N-acetylglucosamine)-L-ala-D-glu-meso-2,6-diaminopimeloyl-D-ala-D-ala + UDP  (cytosol)
   Genes: murG [WP_044057845_1]

66. Ethanolamine ammonia-lyase, EC 4.3.1.7
   Ethanolamine -> Acetaldehyde + Ammonium  (cytosol)

67. Fatty-acid-CoA ligase (decanoate transport via vectoral Co-A coupling)
   ATP [cytosol] + CoA [cytosol] + Decanoate (n-C10:0) [periplasm] + H+ [periplasm] -> AMP [cytosol] + Decanoyl-CoA (n-C10:0CoA) [cytosol] + H+ [cytosol] + Diphosphate [cytosol]
   Genes: fadD [WP_044057476_1] or EP13_RS03505 [WP_081869430_1]

68. Fatty-acid-CoA thioesterase (decanoate), EC 3.1.2.2
   Decanoyl-CoA (n-C10:0CoA) + H2O -> CoA + Decanoate (n-C10:0) + H+  (cytosol)
   Genes: tesB [WP_044057122_1]

69. Fatty-acid-CoA ligase (dodecanoate transport via vectoral Co-A coupling)
   ATP [cytosol] + CoA [cytosol] + Dodecanoate (n-C12:0) [periplasm] + H+ [periplasm] -> AMP [cytosol] + Dodecanoyl-CoA (n-C12:0CoA) [cytosol] + H+ [cytosol] + Diphosphate [cytosol]
   Genes: fadD [WP_044057476_1] or EP13_RS03505 [WP_081869430_1]

70. Fatty-acid-CoA thioesterase (dodecanoate), EC 3.1.2.2
   Dodecanoyl-CoA (n-C12:0CoA) + H2O -> CoA + Dodecanoate (n-C12:0) + H+  (cytosol)
   Genes: tesB [WP_044057122_1]

71. Fatty-acid-CoA ligase (tetradecanoate transport via vectoral Co-A coupling)
   ATP [cytosol] + CoA [cytosol] + H+ [periplasm] + Tetradecanoate (n-C14:0) [periplasm] -> AMP [cytosol] + H+ [cytosol] + Diphosphate [cytosol] + Tetradecanoyl-CoA (n-C14:0CoA) [cytosol]
   Genes: fadD [WP_044057476_1] or EP13_RS03505 [WP_081869430_1]

72. Fatty-acid-CoA thioesterase (tetradecanoate), EC 3.1.2.2
   H2O + Tetradecanoyl-CoA (n-C14:0CoA) -> CoA + H+ + Tetradecanoate (n-C14:0)  (cytosol)
   Genes: EP13_RS07350 [WP_044056734_1] or tesB [WP_044057122_1]

73. Fatty-acid-CoA ligase (tetradecenoate transport via vectoral Co-A coupling)
   ATP [cytosol] + CoA [cytosol] + H+ [periplasm] + Tetradecenoate (n-C14:1) [periplasm] -> AMP [cytosol] + H+ [cytosol] + Diphosphate [cytosol] + Tetradecenoyl-CoA (n-C14:1CoA) [cytosol]
   Genes: fadD [WP_044057476_1]

74. Fatty-acid-CoA thioesterase (tetradecenoate)
   H2O + Tetradecenoyl-CoA (n-C14:1CoA) -> CoA + H+ + Tetradecenoate (n-C14:1)  (cytosol)
   Genes: tesB [WP_044057122_1]

75. Fatty-acid-CoA ligase (hexadecanoate transport via vectoral Co-A coupling)
   ATP [cytosol] + CoA [cytosol] + H+ [periplasm] + Hexadecanoate (n-C16:0) [periplasm] -> AMP [cytosol] + H+ [cytosol] + Palmitoyl-CoA (n-C16:0CoA) [cytosol] + Diphosphate [cytosol]
   Genes: fadD [WP_044057476_1] or EP13_RS03505 [WP_081869430_1]

76. Fatty-acid-CoA thioesterase (hexadecanoate), EC 3.1.2.22
   H2O + Palmitoyl-CoA (n-C16:0CoA) -> CoA + H+ + Hexadecanoate (n-C16:0)  (cytosol)
   Genes: EP13_RS07350 [WP_044056734_1] or tesB [WP_044057122_1]

77. Fatty-acid-CoA ligase (hexadecenoate transport via vectoral Co-A coupling)
   ATP [cytosol] + CoA [cytosol] + H+ [periplasm] + Hexadecenoate (n-C16:1) [periplasm] -> AMP [cytosol] + H+ [cytosol] + Hexadecenoyl-CoA (n-C16:1CoA) [cytosol] + Diphosphate [cytosol]
   Genes: fadD [WP_044057476_1]

78. Fatty-acid-CoA thioesterase (hexadecenoate)
   H2O + Hexadecenoyl-CoA (n-C16:1CoA) -> CoA + H+ + Hexadecenoate (n-C16:1)  (cytosol)
   Genes: EP13_RS07350 [WP_044056734_1] or tesB [WP_044057122_1]

79. Fatty-acid-CoA ligase (octadecanoate transport via vectoral Co-A coupling)
   ATP [cytosol] + CoA [cytosol] + H+ [periplasm] + Octadecanoate (n-C18:0) [periplasm] -> AMP [cytosol] + H+ [cytosol] + Diphosphate [cytosol] + Stearoyl-CoA (n-C18:0CoA) [cytosol]
   Genes: fadD [WP_044057476_1]

80. Fatty-acid-CoA thioesterase (octadecanoate), EC 3.1.2.2
   H2O + Stearoyl-CoA (n-C18:0CoA) -> CoA + H+ + Octadecanoate (n-C18:0)  (cytosol)
   Genes: tesB [WP_044057122_1]

81. Fatty-acid-CoA ligase (octadecenoate transport via vectoral Co-A coupling)
   ATP [cytosol] + CoA [cytosol] + H+ [periplasm] + Octadecenoate (n-C18:1) [periplasm] -> AMP [cytosol] + H+ [cytosol] + Octadecenoyl-CoA (n-C18:1CoA) [cytosol] + Diphosphate [cytosol]
   Genes: fadD [WP_044057476_1]

82. Fatty-acid-CoA thioesterase (octadecenoate)
   H2O + Octadecenoyl-CoA (n-C18:1CoA) -> CoA + H+ + Octadecenoate (n-C18:1)  (cytosol)
   Genes: tesB [WP_044057122_1]

83. Fatty-acid-CoA ligase (hexanoate transport via vectoral Co-A coupling)
   ATP [cytosol] + CoA [cytosol] + H+ [periplasm] + Hexanoate (n-C6:0) [periplasm] -> AMP [cytosol] + H+ [cytosol] + Hexanoyl-CoA (n-C6:0CoA) [cytosol] + Diphosphate [cytosol]
   Genes: fadD [WP_044057476_1] or EP13_RS03505 [WP_081869430_1]

84. Fatty-acid-CoA thioesterase (hexanoate)
   H2O + Hexanoyl-CoA (n-C6:0CoA) -> CoA + H+ + Hexanoate (n-C6:0)  (cytosol)
   Genes: tesB [WP_044057122_1]

85. Fatty-acid-CoA ligase (octanoate transport via vectoral Co-A coupling)
   ATP [cytosol] + CoA [cytosol] + H+ [periplasm] + Octanoate (n-C8:0) [periplasm] -> AMP [cytosol] + H+ [cytosol] + Octanoyl-CoA (n-C8:0CoA) [cytosol] + Diphosphate [cytosol]
   Genes: fadD [WP_044057476_1] or EP13_RS03505 [WP_081869430_1]

86. Fatty-acid-CoA thioesterase (octanoate)
   H2O + Octanoyl-CoA (n-C8:0CoA) -> CoA + H+ + Octanoate (n-C8:0)  (cytosol)
   Genes: tesB [WP_044057122_1]

87. Glucosamine-1-phosphate N-acetyltransferase, EC 2.3.1.157
   Acetyl-CoA + D-Glucosamine 1-phosphate -> N-Acetyl-D-glucosamine 1-phosphate + CoA + H+  (cytosol)
   Genes: glmU [WP_044058450_1]

88. UDP-N-acetylglucosamine diphosphorylase, EC 2.7.7.23
   N-Acetyl-D-glucosamine 1-phosphate + H+ + UTP -> Diphosphate + UDP-N-acetyl-D-glucosamine  (cytosol)
   Genes: glmU [WP_044058450_1]

89. UDP-N-acetylglucosamine 1-carboxyvinyltransferase, EC 2.5.1.7
   Phosphoenolpyruvate + UDP-N-acetyl-D-glucosamine -> Phosphate + UDP-N-acetyl-3-O-(1-carboxyvinyl)-D-glucosamine  (cytosol)
   Genes: murA [WP_044056101_1] or EP13_RS07940 [WP_044056825_1]

90. UDP-N-acetylenolpyruvoylglucosamine reductase, EC 1.3.1.98
   H+ + NADPH + UDP-N-acetyl-3-O-(1-carboxyvinyl)-D-glucosamine -> NADP+ + UDP-N-acetylmuramate  (cytosol)
   Genes: murB [WP_044056826_1]

91. UDP-N-acetylmuramoyl-L-alanine synthetase, EC 6.3.2.8
   L-Alanine + ATP + UDP-N-acetylmuramate -> ADP + H+ + Phosphate + UDP-N-acetylmuramoyl-L-alanine  (cytosol)
   Genes: murC [WP_044057844_1]

92. UDP-N-acetylmuramoyl-L-alanyl-D-glutamate synthetase, EC 6.3.2.9
   ATP + D-Glutamate + UDP-N-acetylmuramoyl-L-alanine -> ADP + H+ + Phosphate + UDP-N-acetylmuramoyl-L-alanyl-D-glutamate  (cytosol)
   Genes: murD [WP_044057847_1]

93. UDP-N-acetylmuramoyl-L-alanyl-D-glutamyl-meso-2,6-diaminopimelate synthetase, EC 6.3.2.13
   Meso-2,6-Diaminoheptanedioate + ATP + UDP-N-acetylmuramoyl-L-alanyl-D-glutamate -> ADP + H+ + Phosphate + UDP-N-acetylmuramoyl-L-alanyl-D-gamma-glutamyl-meso-2,6-diaminopimelate  (cytosol)
   Genes: EP13_RS14155 [WP_044057850_1]

94. Glucose-1-phosphate thymidylyltransferase, EC 2.7.7.24
   DTTP + D-Glucose 1-phosphate + H+ -> DTDPglucose + Diphosphate  (cytosol)
   Genes: rfbA [WP_044058191_1]

95. DTDPglucose 4,6-dehydratase, EC 4.2.1.46
   DTDPglucose -> DTDP-4-dehydro-6-deoxy-D-glucose + H2O  (cytosol)
   Genes: EP13_RS04510 [WP_044056246_1] or pseB [WP_044056321_1] or rfbB [WP_044058188_1]

96. DTDP-4-dehydrorhamnose 3,5-epimerase, EC 5.1.3.13
   DTDP-4-dehydro-6-deoxy-D-glucose -> DTDP-4-dehydro-6-deoxy-L-mannose  (cytosol)
   Genes: rfbC [WP_044058190_1]

97. DTDP-4-dehydrorhamnose reductase, EC 1.1.1.133
   DTDP-4-dehydro-6-deoxy-L-mannose + H+ + NADPH -> DTDP-L-rhamnose + NADP+  (cytosol)
   Genes: rfbD [WP_044058189_1]

98. UTP-glucose-1-phosphate uridylyltransferase (irreversible), EC 2.7.7.9
   D-Glucose 1-phosphate + H+ + UTP -> Diphosphate + UDPglucose  (cytosol)
   Genes: galU [WP_044056252_1]

99. UDPglucose 6-dehydrogenase, EC 1.1.1.22
   H2O + 2 NAD+ + UDPglucose -> 3 H+ + 2 NADH + UDP-D-glucuronate  (cytosol)
   Genes: EP13_RS16185 [WP_044058187_1]

100. Glutamine-fructose-6-phosphate transaminase, EC 2.6.1.16
   D-Fructose 6-phosphate + L-Glutamine -> D-Glucosamine 6-phosphate + L-Glutamate  (cytosol)
   Genes: nagB-II [WP_044057778_1] or glmS [WP_044058448_1]

101. Phosphoglucosamine mutase, EC 5.4.2.10
   D-Glucosamine 1-phosphate <-> D-Glucosamine 6-phosphate  (cytosol)
   Genes: pgm [WP_044056762_1] or glmM [WP_044056996_1]

102. Myo-inositol 1-phosphatase, EC 3.1.3.25
   H2O + 1D-myo-Inositol 1-phosphate -> Myo-Inositol + Phosphate  (cytosol)
   Genes: suhB [WP_044057618_1]

103. Phospholipase A (phosphatidylglycerol)
   H2O + 0.02 Phosphatidylglycerol (Ecoli) -> H+ + 0.36 Hexadecanoate (n-C16:0) + 0.07 Hexadecenoate (n-C16:1) + 0.5 Octadecenoate (n-C18:1) + 0.02 Tetradecanoate (n-C14:0) + 0.05 Tetradecenoate (n-C14:1) + 0.02 Acyl-glycerophosphoglycerol (E.coli)  (cytosol)
   Genes: EP13_RS12600 [WP_044057596_1]

104. Lysophospholipase L (acyl-glycerophosphoglycerol)
   H2O + 0.02 Acyl-glycerophosphoglycerol (E.coli) -> Glycerophosphoglycerol + H+ + 0.36 Hexadecanoate (n-C16:0) + 0.07 Hexadecenoate (n-C16:1) + 0.5 Octadecenoate (n-C18:1) + 0.02 Tetradecanoate (n-C14:0) + 0.05 Tetradecenoate (n-C14:1)  (cytosol)
   Genes: EP13_RS02340 [WP_044055812_1]

105. Phosphlipase A (phosphatidylethanolamine)
   H2O + 0.02 Phosphatidylethanolamine (ecoli) -> H+ + 0.36 Hexadecanoate (n-C16:0) + 0.07 Hexadecenoate (n-C16:1) + 0.5 Octadecenoate (n-C18:1) + 0.02 Tetradecanoate (n-C14:0) + 0.05 Tetradecenoate (n-C14:1) + 0.02 Acyl-glycerophosphoethanolamine (E.coli)  (cytosol)
   Genes: EP13_RS12600 [WP_044057596_1]

106. Lysophospholipase L (acyl-glycerophosphoethanolamine)
   H2O + 0.02 Acyl-glycerophosphoethanolamine (E.coli) -> Sn-Glycero-3-phosphoethanolamine + H+ + 0.36 Hexadecanoate (n-C16:0) + 0.07 Hexadecenoate (n-C16:1) + 0.5 Octadecenoate (n-C18:1) + 0.02 Tetradecanoate (n-C14:0) + 0.05 Tetradecenoate (n-C14:1)  (cytosol)
   Genes: EP13_RS02340 [WP_044055812_1]

107. Undecaprenyl-diphosphatase
   H2O + Undecaprenyl diphosphate -> H+ + Phosphate + Undecaprenyl phosphate  (cytosol)
   Genes: EP13_RS01020 [WP_044055566_1] or EP13_RS03390 [WP_044056031_1]

108. Undecaprenyl-diphosphatase (periplasm)
   H2O + Undecaprenyl diphosphate -> H+ + Phosphate + Undecaprenyl phosphate  (extracellular space)
   Genes: EP13_RS03390 [WP_044056031_1]

109. GDP-mannose phyrophosphatase, EC 3.6.1.21
   GDP-D-mannose + H2O -> GMP + 2 H+ + D-Mannose 1-phosphate  (cytosol)

110. Mannose-1-phosphate guanylyltransferase (GDP), EC 2.7.7.22
   GDP + H+ + D-Mannose 1-phosphate -> GDP-D-mannose + Phosphate  (cytosol)
   Genes: EP13_RS16260 [WP_044058200_1]